One subsystem of AGORA2 Bacteroides clarus ERR2221196, a genome-scale metabolic model of Bacteroides clarus ERR2221196, version 2.01: 10 reactions and 6 genes.

1. Erythronate 4-phosphate (4per) dehydrogenase, EC 1.1.1.290
   4-Phospho-D-erythronate + NAD+ ⇌ H+ + NADH + 2-Oxo-3-hydroxy-4-phosphobutanoate  (cytosol)
   Genes: Bacteroides_clarus_ERR2221196.RAST.CDS.648
   MetaNetX MNXR4160

2. O-Phospho-4-hydroxy-L-threonine:2-oxoglutarate aminotransferase, EC 2.6.1.52
   L-glutamate + 2-Oxo-3-hydroxy-4-phosphobutanoate ⇌ 2-Oxoglutarate + O-Phospho-4-hydroxy-L-threonine  (cytosol)
   Genes: Bacteroides_clarus_ERR2221196.RAST.CDS.1766
   MetaNetX MNXR32039

3. 4-Hydroxy-L-threonine synthase, EC 4.2.3.1
   H2O + O-Phospho-4-hydroxy-L-threonine → 4-Hydroxy-L-threonine + phosphate  (cytosol)
   Genes: Bacteroides_clarus_ERR2221196.RAST.CDS.350
   MetaNetX MNXR239

4. NAD-dependent threonine 4-phosphate dehydrogenase, EC 1.1.1.262
   NAD+ + O-Phospho-4-hydroxy-L-threonine ⇌ 2-Amino-3-oxo-4-phosphonooxybutyrate + H+ + NADH  (cytosol)
   Genes: Bacteroides_clarus_ERR2221196.RAST.CDS.2794
   MetaNetX MNXR85368

5. 4-(phosphonooxy)threonine:NAD oxidoreductase
   NAD+ + O-Phospho-4-hydroxy-L-threonine ⇌ 3-Amino-2-oxopropyl phosphate + CO2 + NADH  (cytosol)
   Genes: Bacteroides_clarus_ERR2221196.RAST.CDS.2794

6. pyridoxine 5-phosphate synthase, EC 2.6.99.2
   3-Amino-2-oxopropyl phosphate + 1-deoxy-D-xylulose 5-phosphate → 2 H2O + H+ + Pyridoxine 5-phosphate + phosphate  (cytosol)
   Genes: Bacteroides_clarus_ERR2221196.RAST.CDS.3037
   MetaNetX MNXR8716

7. Pyridoxine 5-Phosphate Oxidase, EC 1.4.3.5
   O2 + Pyridoxine 5-phosphate → Hydrogen peroxide + Pyridoxal 5-phosphate  (cytosol)
   Genes: Bacteroides_clarus_ERR2221196.RAST.CDS.163
   MetaNetX MNXR4138

8. pyridoxine 5-phosphate oxidase (anaerboic, EC 1.4.3.5
   NAD+ + Pyridoxine 5-phosphate → H+ + NADH + Pyridoxal 5-phosphate  (cytosol)

9. Pyridoxamine 5-Phosphate Oxidase, EC 1.4.3.5
   H2O + O2 + Pyridoxamine 5-phosphate → Hydrogen peroxide + Ammonium + Pyridoxal 5-phosphate  (cytosol)
   Genes: Bacteroides_clarus_ERR2221196.RAST.CDS.163
   MetaNetX MNXR84084

10. Pyridoxal Kinase, EC 2.7.1.35
   ATP + Pyridoxal → ADP + H+ + Pyridoxal 5-phosphate  (cytosol)
   Rhea 10227; KEGG R00174; MetaNetX MNXR103361

Subsystem: Vitamin B6 metabolism